Arginine and proline metabolism - Pukyongiella litopenaei
KEGG pathway thas00330
Organism: Pukyongiella litopenaei (Prokaryotes > Bacteria > Alphaproteobacteria > Pukyongiella)
Genes are placed on KEGG's reference pathway by orthology. The organism may not use every step.
Class: Metabolism > Amino acid metabolism

## Proline biosynthesis, glutamate => proline (module M00015, complete in this genome)
1) L-Glutamate => L-Glutamyl 5-phosphate. ATP + L-Glutamate <=> ADP + L-Glutamyl 5-phosphate (R00239, EC 2.7.2.11). Catalysed by glutamate 5-kinase: C6Y53_18505.
2) L-Glutamyl 5-phosphate => L-Glutamate 5-semialdehyde. L-Glutamate 5-semialdehyde + Orthophosphate + NADP+ <=> L-Glutamyl 5-phosphate + NADPH + H+ (R03313, EC 1.2.1.41). Catalysed by glutamate-5-semialdehyde dehydrogenase: C6Y53_18500.
3) L-Glutamate 5-semialdehyde <=> (S)-1-Pyrroline-5-carboxylate. L-Glutamate 5-semialdehyde <=> (S)-1-Pyrroline-5-carboxylate + H2O (R03314). Non-enzymatic.
4) (S)-1-Pyrroline-5-carboxylate <=> L-Proline. L-Proline + NADP+ <=> (S)-1-Pyrroline-5-carboxylate + NADPH + H+ (R01251, EC 1.5.1.2). Catalysed by pyrroline-5-carboxylate reductase: C6Y53_02640.

## Proline degradation, proline => glutamate (module M00970, complete in this genome)
1) L-Proline => (S)-1-Pyrroline-5-carboxylate. L-Proline + Quinone <=> (S)-1-Pyrroline-5-carboxylate + Hydroquinone (R01253, EC 1.5.5.2). Catalysed by RHH-type transcriptional regulator, proline utilization regulon repressor / proline dehydrogenase / delta 1-pyrroline-5-carboxylate dehydrogenase: putA (C6Y53_17235).
2) (S)-1-Pyrroline-5-carboxylate <=> L-Glutamate 5-semialdehyde. L-Glutamate 5-semialdehyde <=> (S)-1-Pyrroline-5-carboxylate + H2O (R03314). Non-enzymatic.
3) L-Glutamate 5-semialdehyde => L-Glutamate. L-Glutamate 5-semialdehyde + NADP+ + H2O <=> L-Glutamate + NADPH + H+ (R13148, EC 1.2.1.88). Catalysed by RHH-type transcriptional regulator, proline utilization regulon repressor / proline dehydrogenase / delta 1-pyrroline-5-carboxylate dehydrogenase: putA.

## Further reactions
Agmatine => Putrescine. Agmatine + H2O <=> Putrescine + Urea (R01157, EC 3.5.3.11). Catalysed by agmatinase: speB (C6Y53_18685).
N4-Acetylaminobutanal => 4-Acetamidobutanoate. N4-Acetylaminobutanal + NAD+ + H2O <=> 4-Acetamidobutanoate + NADH + H+ (R05050, EC 1.2.1.3). Catalysed by aldehyde dehydrogenase (NAD+): C6Y53_08635, C6Y53_08765, C6Y53_13425.
gamma-L-Glutamylputrescine => gamma-Glutamyl-gamma-aminobutyraldehyde. gamma-L-Glutamylputrescine + H2O + Oxygen <=> gamma-Glutamyl-gamma-aminobutyraldehyde + Ammonia + Hydrogen peroxide (R07415, EC 1.4.3.-). Catalysed by gamma-glutamylputrescine oxidase: C6Y53_18335.
(S)-1-Pyrroline-5-carboxylate <=> L-Proline. L-Proline + NAD+ <=> (S)-1-Pyrroline-5-carboxylate + NADH + H+ (R01248, EC 1.5.1.2). Catalysed by pyrroline-5-carboxylate reductase: C6Y53_02640.
L-Arginine => L-Ornithine. L-Arginine + H2O <=> L-Ornithine + Urea (R00551, EC 3.5.3.1). Catalysed by arginase: rocF (C6Y53_00120).
4-Guanidinobutanamide => 4-Guanidinobutanoate. 4-Guanidinobutanamide + H2O <=> 4-Guanidinobutanoate + Ammonia (R03180, EC 3.5.1.4). Catalysed by amidase: C6Y53_02280, C6Y53_07230, C6Y53_14310, C6Y53_16185.
L-Arginine => 5-Guanidino-2-oxopentanoate. L-Arginine + Pyruvate <=> 5-Guanidino-2-oxopentanoate + L-Alanine (R08197, EC 2.6.1.84). Catalysed by arginine:pyruvate transaminase: C6Y53_09510.
4-Aminobutyraldehyde => 4-Aminobutanoate. 4-Aminobutyraldehyde + NADP+ + H2O <=> 4-Aminobutanoate + NADPH + H+ (R01986, EC 1.2.1.3). Catalysed by aldehyde dehydrogenase (NAD+): C6Y53_08635, C6Y53_08765, C6Y53_13425.
4-Aminobutyraldehyde => 4-Aminobutanoate. 4-Aminobutyraldehyde + NAD+ + H2O <=> 4-Aminobutanoate + NADH + H+ (R02549, EC 1.2.1.3). Catalysed by aldehyde dehydrogenase (NAD+): C6Y53_08635, C6Y53_08765, C6Y53_13425.
Putrescine => 4-Aminobutyraldehyde. Putrescine + Pyruvate <=> 4-Aminobutyraldehyde + L-Alanine (R08714, EC 2.6.1.113). Catalysed by putrescine---pyruvate transaminase: C6Y53_13265.
Creatine => Urea + Sarcosine. Creatine + H2O <=> Sarcosine + Urea (R01566, EC 3.5.3.3). Catalysed by creatinase: C6Y53_08965.
Creatinine <=> Creatine. Creatinine + H2O <=> Creatine (R01884, EC 3.5.2.10). Catalysed by creatinine amidohydrolase: C6Y53_12095.
Creatinine => N-Methylhydantoin. Creatinine + H2O <=> N-Methylhydantoin + Ammonia (R02922, EC 3.5.4.21). Catalysed by cytosine/creatinine deaminase: C6Y53_00160.
N-Methylhydantoin <=> N-Carbamoylsarcosine. ATP + N-Methylhydantoin + 2 H2O <=> ADP + Orthophosphate + N-Carbamoylsarcosine (R03187, EC 3.5.2.14). Catalysed by N-methylhydantoinase A: C6Y53_13730, C6Y53_14580, C6Y53_20830; N-methylhydantoinase B: C6Y53_13725, C6Y53_14575, C6Y53_20825.
L-Glutamate 5-semialdehyde => L-Glutamate. L-Glutamate 5-semialdehyde + NAD+ + H2O <=> L-Glutamate + NADH + H+ (R00245, EC 1.2.1.88). Catalysed by RHH-type transcriptional regulator, proline utilization regulon repressor / proline dehydrogenase / delta 1-pyrroline-5-carboxylate dehydrogenase: putA.
(S)-1-Pyrroline-5-carboxylate => L-Glutamate. (S)-1-Pyrroline-5-carboxylate + NAD+ + 2 H2O <=> L-Glutamate + NADH + H+ (R00707, EC 1.2.1.88). Catalysed by RHH-type transcriptional regulator, proline utilization regulon repressor / proline dehydrogenase / delta 1-pyrroline-5-carboxylate dehydrogenase: putA.
L-1-Pyrroline-3-hydroxy-5-carboxylate => Hydroxyproline. Hydroxyproline + NAD+ <=> L-1-Pyrroline-3-hydroxy-5-carboxylate + NADH + H+ (R03291, EC 1.5.1.2). Catalysed by pyrroline-5-carboxylate reductase: C6Y53_02640.
L-1-Pyrroline-3-hydroxy-5-carboxylate => Hydroxyproline. Hydroxyproline + NADP+ <=> L-1-Pyrroline-3-hydroxy-5-carboxylate + NADPH + H+ (R03293, EC 1.5.1.2). Catalysed by pyrroline-5-carboxylate reductase: C6Y53_02640.
L-4-Hydroxyglutamate semialdehyde => L-erythro-4-Hydroxyglutamate. L-erythro-4-Hydroxyglutamate + NADH + H+ <=> L-4-Hydroxyglutamate semialdehyde + NAD+ + H2O (R05051, EC 1.2.1.88). Catalysed by RHH-type transcriptional regulator, proline utilization regulon repressor / proline dehydrogenase / delta 1-pyrroline-5-carboxylate dehydrogenase: putA.
L-erythro-4-Hydroxyglutamate => (4R)-4-Hydroxy-2-oxoglutarate. L-erythro-4-Hydroxyglutamate + 2-Oxoglutarate <=> (4R)-4-Hydroxy-2-oxoglutarate + L-Glutamate (R05052, EC 2.6.1.1). Catalysed by aspartate aminotransferase: C6Y53_01660, C6Y53_06760; aspartate aminotransferase: C6Y53_14895.
L-erythro-4-Hydroxyglutamate => (4R)-4-Hydroxy-2-oxoglutarate. D-Aspartate + (4R)-4-Hydroxy-2-oxoglutarate <=> Oxaloacetate + L-erythro-4-Hydroxyglutamate (R05053, EC 2.6.1.21). Catalysed by D-alanine transaminase: C6Y53_06925.
L-1-Pyrroline-3-hydroxy-5-carboxylate => L-erythro-4-Hydroxyglutamate. L-1-Pyrroline-3-hydroxy-5-carboxylate + NAD+ + 2 H2O <=> L-erythro-4-Hydroxyglutamate + NADH + H+ (R04444, EC 1.2.1.88). Catalysed by RHH-type transcriptional regulator, proline utilization regulon repressor / proline dehydrogenase / delta 1-pyrroline-5-carboxylate dehydrogenase: putA.
L-1-Pyrroline-3-hydroxy-5-carboxylate => L-erythro-4-Hydroxyglutamate. L-1-Pyrroline-3-hydroxy-5-carboxylate + NADP+ + 2 H2O <=> L-erythro-4-Hydroxyglutamate + NADPH + H+ (R04445, EC 1.2.1.88). Catalysed by RHH-type transcriptional regulator, proline utilization regulon repressor / proline dehydrogenase / delta 1-pyrroline-5-carboxylate dehydrogenase: putA.
L-Ornithine <=> L-Proline. L-Ornithine <=> L-Proline + Ammonia (R00671, EC 4.3.1.12). Catalysed by ornithine cyclodeaminase: C6Y53_00125.
Peptide => L-Proline. Peptide + H2O <=> L-Proline + Peptide (R00135, EC 3.4.11.5). Catalysed by proline iminopeptidase: pip (C6Y53_09295).
trans-3-Hydroxy-L-proline => 1-Pyrroline-2-carboxylate. trans-3-Hydroxy-L-proline <=> 1-Pyrroline-2-carboxylate + H2O (R04374, EC 4.2.1.77). Catalysed by trans-L-3-hydroxyproline dehydratase: C6Y53_15235.

## Other genes on the map
speB (C6Y53_10695): agmatinase [K18459; EC 3.5.3.17]

## Modules complete in this genome
Proline biosynthesis, glutamate => proline (M00015)
Proline degradation, proline => glutamate (M00970)
